Organism: Bartonella rattimassiliensis 15908. Proteins placed by automatic annotation (unreviewed entries).

Sub-pathway: glutathione from L-cysteine and L-glutamate
Step 2 of 2: glutathione synthase (EC 6.3.2.3). Genes: gshB (MCY_01212, J0Z7F7)
  gamma-L-glutamyl-L-cysteine + glycine + ATP = glutathione + ADP + phosphate + H(+) [RHEA:13557]

Pathway: glutathione biosynthesis (sulfur metabolism) in Bartonella rattimassiliensis 15908.
